One subsystem of cokagem C.okamuranus carotenoid curated, a genome-scale metabolic model of Cladosiphon okamuranus: 4 reactions and 9 genes.

1. acetyl-CoA acetyltransferase
   2 acetyl-CoA ⇌ acetoacetyl-CoA + CoA  (cytosol)
   Genes: (g14099.t1) or (g7984.t1) or (g13201.t1)

2. acetoacetyl-CoA reductase
   acetoacetyl-CoA + NADPH + H+ → NADP+ + (3R)-3-hydroxybutanoyl-CoA  (cytosol)
   Genes: (g5421.t1) or (g10833.t1)

3. crotonyl-CoA hydratase
   (3R)-3-hydroxybutanoyl-CoA ⇌ H2O + crotonyl-CoA  (cytosol)
   Genes: g9620.t1

4. butanoyl-CoA dehydrogenase
   crotonyl-CoA + a reduced electron-transfer flavoprotein → H+ + an oxidized electron-transfer flavoprotein + butanoyl-CoA  (cytosol)
   Genes: (g18806.t1) or (g18806.t3) or (g18806.t2)

Genes: g9620.t1, g14099.t1, g7984.t1, g13201.t1, g18806.t1, g18806.t3, g18806.t2, g5421.t1, g10833.t1

Subsystem: acetyl-CoA fermentation to butanoate